Starch and sucrose metabolism in Prevotella timonensis (metagenomic species pangenome msp_0739c)
Subsystem of Gut microbiome atlas model msp_0739c, a genome-scale metabolic model of Prevotella timonensis (metagenomic species pangenome msp_0739c). It holds 13 reactions.
The model file names no subsystems; reactions are grouped by the subsystem or pathway that their identifiers have in BiGG, VMH, KEGG or MetaCyc, so a group may be only a fragment of its pathway.

1. beta-D-Glucoside glucohydrolase (rxn00020), EC 3.2.1.21
   H2O + CELB => 2 beta-D-Glucose  (cytosol)

2. 1,4-beta-D-Glucan glucohydrolase (rxn00222), EC 3.2.1.74, 3.2.1.21
   H2O + CELB => 2 D-Glucose  (cytosol)

3. Amylomaltase (maltotriose) (rxn08126), EC 2.4.1.25
   Maltose + Amylotriose <=> D-Glucose + Maltotetraose  (cytosol)

4. Amylomaltase (maltotetraose) (rxn08127), EC 2.4.1.25
   Maltose + Maltotetraose <=> D-Glucose + Maltopentaose  (cytosol)

5. Amylomaltase (maltopentaose) (rxn08128), EC 2.4.1.25
   Maltose + Maltopentaose <=> D-Glucose + Maltohexaose  (cytosol)

6. beta-D-Glucose 1-phosphate 1,6-phosphomutase (rxn01967), EC 5.4.2.6
   beta-D-Glucose 1-phosphate <=> beta-D-Glucose 6-phosphate  (cytosol)

7. Dextrin 6-alpha-D-glucanohydrolase (rxn06094), EC 3.2.1.33
   H2O + Starch => D-Glucose + Amylose  (cytosol)

8. 1,4-alpha-D-Glucan:orthophosphate alpha-D-glucosyltransferase (rxn06096), EC 2.4.1.1
   Phosphate + H+ + Starch <=> Glucose-1-phosphate + Amylose  (cytosol)

9. ATP:alpha-D-glucose-1-phosphate adenyltransferase (rxn00695), EC 2.7.7.27
   ATP + Glucose-1-phosphate <=> PPi + ADPglucose  (cytosol)

10. Cyclomaltodextrin dextrin-hydrolase (decyclizing) (rxn06316), EC 3.2.1.54
   H2O + Cyclomaltodextrin => Maltodextrin  (cytosol)

11. D-Glucoside glucohydrolase (rxn06403), EC 3.2.1.21
   H2O + D-Glucoside => D-Glucose + ROH  (cytosol)

12. 1,4-alpha-D-Glucan maltohydrolase (rxn06097), EC 3.2.1.2
   Starch => 4 D-Glucose + Maltose  (cytosol)

13. alpha-D-Glucoside glucohydrolase (rxn00022), EC 3.2.1.20
   H2O + Maltose => 2 D-Glucose  (cytosol)